DTDP-L-rhamnose biosynthesis in Kibdelosporangium aridum

Class: Carbohydrate biosynthesis. Proteins placed by automatic annotation (unreviewed entries).

Member: dTDP-4-dehydrorhamnose 3,5-epimerase (EC 5.1.3.13). Genes: SAMN05661093_02189 (A0A1Y5XEU5)
  dTDP-4-dehydro-6-deoxy-alpha-D-glucose = dTDP-4-dehydro-beta-L-rhamnose [RHEA:16969]
Other members. Genes: SAMN05661093_02278 (A0A1W2CLE2)
